Organism: Halapricum desulfuricans. Proteins placed by automatic annotation (unreviewed entries).

Sub-pathway: 5-aminolevulinate from L-glutamyl-tRNA(Glu)
Step 1 of 2: glutamyl-tRNA reductase (EC 1.2.1.70). Genes: hemA (HSR122_1528, A0A897N3F2), hemA (HSEST_1828, A0A897NRD5)
  (S)-4-amino-5-oxopentanoate + tRNA(Glu) + NADP(+) = L-glutamyl-tRNA(Glu) + NADPH + H(+) [RHEA:12344]
Step 2 of 2: glutamate-1-semialdehyde 2,1-aminomutase (EC 5.4.3.8). Genes: hemL (HSR122_1014, A0A897NDD6), hemL (HSEST_2313, A0A897NW84)
  (S)-4-amino-5-oxopentanoate = 5-aminolevulinate [RHEA:14265]

Sub-pathway: coproporphyrinogen-III from 5-aminolevulinate
Step 1 of 4: porphobilinogen synthase (EC 4.2.1.24). Genes: hemB (HSR122_2582, A0A897NBX0), hemB (HSEST_2468, A0A897NT36)
  2 5-aminolevulinate = porphobilinogen + 2 H2O + H(+) [RHEA:24064]
Step 4 of 4: uroporphyrinogen decarboxylase (EC 4.1.1.37). Genes: hemE (HSR122_2236, A0A897NGZ7), hemE (HSEST_1634, A0A897NL05)
  uroporphyrinogen III + 4 H(+) = coproporphyrinogen III + 4 CO2 [RHEA:19865]

Pathway: protoporphyrin-IX biosynthesis (porphyrin-containing compound metabolism) in Halapricum desulfuricans.
